Thiamine diphosphate biosynthesis in Mycobacterium parascrofulaceum ATCC BAA-614

Class: Cofactor biosynthesis. Proteins placed by automatic annotation (unreviewed entries).

Sub-pathway: 4-amino-2-methyl-5-diphosphomethylpyrimidine from 5-amino-1-(5-phospho-D-ribosyl)imidazole
Step 2 of 3: hydroxymethylpyrimidine kinase (EC 2.7.1.49); phosphooxymethylpyrimidine kinase (EC 2.7.4.7). Genes: thiD (HMPREF0591_3517, D5PBH8)
  4-amino-5-hydroxymethyl-2-methylpyrimidine + ATP = 4-amino-2-methyl-5-(phosphooxymethyl)pyrimidine + ADP + H(+) [RHEA:23096]
  4-amino-2-methyl-5-(phosphooxymethyl)pyrimidine + ATP = 4-amino-2-methyl-5-(diphosphooxymethyl)pyrimidine + ADP [RHEA:19893]

Sub-pathway: thiamine phosphate from 4-amino-2-methyl-5-diphosphomethylpyrimidine and 4-methyl-5-(2-phosphoethyl)-thiazole
Step 1 of 1: thiamine phosphate synthase (EC 2.5.1.3). Genes: thiE (HMPREF0591_3496, D5PBF2)
  4-methyl-5-(2-phosphooxyethyl)-thiazole + 4-amino-2-methyl-5-(diphosphooxymethyl)pyrimidine + H(+) = thiamine phosphate + diphosphate [RHEA:22328]
  2-[(2R,5Z)-2-carboxy-4-methylthiazol-5(2H)-ylidene]ethyl phosphate + 4-amino-2-methyl-5-(diphosphooxymethyl)pyrimidine + 2 H(+) = thiamine phosphate + CO2 + diphosphate [RHEA:47844]
  2-(2-carboxy-4-methylthiazol-5-yl)ethyl phosphate + 4-amino-2-methyl-5-(diphosphooxymethyl)pyrimidine + 2 H(+) = thiamine phosphate + CO2 + diphosphate [RHEA:47848]

Sub-pathway: thiamine diphosphate from thiamine phosphate
Step 1 of 1: thiamine-phosphate kinase (EC 2.7.4.16). Genes: thiL (HMPREF0591_6138, D5PIZ4)
  thiamine phosphate + ATP = thiamine diphosphate + ADP [RHEA:15913]

Not placed at a step:
Member: glycine oxidase (EC 1.4.3.19). Genes: thiO (HMPREF0591_3497, D5PBF3)
  glycine + O2 + H2O = glyoxylate + H2O2 + NH4(+) [RHEA:11532]
Member: phosphomethylpyrimidine synthase (EC 4.1.99.17). Genes: thiC (HMPREF0591_3518, D5PBH9)
  5-amino-1-(5-phospho-beta-D-ribosyl)imidazole + S-adenosyl-L-methionine = 4-amino-2-methyl-5-(phosphooxymethyl)pyrimidine + CO + 5'-deoxyadenosine + formate + L-methionine + 3 H(+) [RHEA:24840]
Member: thiazole synthase (EC 2.8.1.10). Genes: thiG (HMPREF0591_3499, D5PBF5)
  [ThiS sulfur-carrier protein]-C-terminal-Gly-aminoethanethioate + 2-iminoacetate + 1-deoxy-D-xylulose 5-phosphate = [ThiS sulfur-carrier protein]-C-terminal Gly-Gly + 2-[(2R,5Z)-2-carboxy-4-methylthiazol-5(2H)-ylidene]ethyl phosphate + 2 H2O + H(+) [RHEA:26297]
